MapMan bin: Solute transport > channels > CorA family > metal cation transporter (CorA)
Species: Elaeis guineensis
Database: MapMan bin assignment (PLAZA 5.0)
Identifier: 24.3.3.2
Parent bin: Solute transport > channels > CorA family

Genes assigned to this bin (7):
p5.00_sc00008_p0304, p5.00_sc00010_p0068, p5.00_sc00010_p0083, p5.00_sc00010_p0084, p5.00_sc00079_p0030, p5.00_sc00167_p0045, p5.00_sc00208_p0015
